Pathway: Arginine biosynthesis - Aciduliprofundum boonei
KEGG pathway abi00220
Organism: Aciduliprofundum boonei (Prokaryotes > Archaea > Thermoplasmatota > Aciduliprofundum)
Genes are placed on KEGG's reference pathway by orthology. The organism may not use every step.
Class: Metabolism > Amino acid metabolism

Reactions
  N-Acetyl-L-citrulline => L-Citrulline. N-Acetyl-L-citrulline + H2O <=> Acetate + L-Citrulline (R09107, EC 3.5.1.16). Catalysed by acetylornithine deacetylase: Aboo_0171.
  Ammonia => L-Glutamine. ATP + L-Glutamate + Ammonia <=> ADP + Orthophosphate + L-Glutamine (R00253, EC 6.3.1.2). Catalysed by glutamine synthetase: Aboo_1423, Aboo_1435.
  Carbamoyl phosphate => L-Citrulline. Carbamoyl phosphate + L-Ornithine <=> Orthophosphate + L-Citrulline (R01398, EC 2.1.3.3). Catalysed by ornithine carbamoyltransferase: Aboo_0158.
  N-Acetylornithine => L-Ornithine. N-Acetylornithine + H2O <=> Acetate + L-Ornithine (R00669, EC 3.5.1.16). Catalysed by acetylornithine deacetylase: Aboo_0171.
  Ammonia <=> Carbamoyl phosphate. ATP + Ammonia + HCO3- <=> ADP + Carbamoyl phosphate + H2O (R00150, EC 2.7.2.2). Catalysed by carbamate kinase: Aboo_0039.
  L-Glutamate <=> Ammonia. L-Glutamate + NADP+ + H2O <=> 2-Oxoglutarate + Ammonia + NADPH + H+ (R00248, EC 1.4.1.4). Catalysed by glutamate dehydrogenase (NADP+): Aboo_1219.
  L-Glutamine => Ammonia. L-Glutamine + H2O <=> L-Glutamate + Ammonia (R00256, EC 3.5.1.2). Catalysed by phosphoribosylformylglycinamidine synthase subunit PurQ / glutaminase: Aboo_0911.
  2-Oxoglutarate => L-Glutamate. L-Aspartate + 2-Oxoglutarate <=> Oxaloacetate + L-Glutamate (R00355, EC 2.6.1.1). Catalysed by aspartate aminotransferase: Aboo_0426, Aboo_0585.
